# Pseudomonas sp. NY8896

Carbohydrate-active enzymes of this genome, by CAZy family (locus or protein name [GenBank protein]).
Taxonomy ID: 3068639
Lineage: cellular organisms; Bacteria; Pseudomonadati; Pseudomonadota; Gammaproteobacteria; Pseudomonadales; Pseudomonadaceae; Pseudomonas; unclassified Pseudomonas
Glycoside Hydrolases (GH) in 36 proteins; GlycosylTransferases (GT) in 57 proteins; Polysaccharide Lyases (PL) in 3 proteins; Carbohydrate Esterases (CE) in 3 proteins; Carbohydrate-Binding Modules (CBM) in 8 proteins

GH3
  Q9451_21855 (NagZ) [XAR36003.1]
  Q9451_07695 (BglX) [XAR34393.1]
GH8
  Q9451_14485 (BcsZ) [XAR35664.1]
GH13
  Q9451_15835 (TreS) [XAR29986.1]
  Q9451_12075 [XAR35209.1]
  Q9451_12045 (TreS) [XAR35203.1]
  Q9451_12040 [XAR35202.1]
GH15
  Q9451_12110 [XAR35216.1]
GH17
  Q9451_23955 [XAR31515.1]
GH17+GT2
  Q9451_24715 [XAR31660.1]
GH23
  Q9451_25225 (MltF) [XAR31758.1]
  Q9451_20880 [XAR30951.1]
  Q9451_21925 [XAR31140.1]
  Q9451_17565 [XAR30316.1]
GH23+CBM50+CBM50
  Q9451_11730 [XAR35142.1]
GH50
  Q9451_08825 [XAR34603.1]
GH73
  Q9451_10500 (FlgJ) [XAR34907.1]
GH77
  Q9451_12080 (MalQ) [XAR35210.1]
GH102
  Q9451_01725 [XAR33273.1]
  Q9451_04680 [XAR33825.1]
GH103
  Q9451_02625 [XAR33446.1]
  Q9451_05545 (MltB) [XAR33991.1]
  Q9451_05580 [XAR33998.1]
  Q9451_02590 (MltB) [XAR33439.1]
GH148
  Q9451_16525 [XAR30117.1]
GH186
  Q9451_04400 [XAR33773.1]
  Q9451_01445 [XAR33221.1]
GHnc
  Q9451_32950 (fragment) [XAR36102.1]
  Q9451_12600 [XAR35305.1]
  Q9451_08080 [XAR34458.1]
  Q9451_23090 (MltG) [XAR31354.1]
  Q9451_02595 [XAR33440.1]
  Q9451_05550 [XAR33992.1]
GT2
  Q9451_04405 (MdoH) [XAR33774.1]
  Q9451_00110 [XAR32973.1]
  Q9451_15915 [XAR30002.1]
  Q9451_16575 [XAR30127.1]
  Q9451_16560 [XAR30124.1]
  Q9451_06915 [XAR34247.1]
  Q9451_03960 [XAR33695.1]
  Q9451_16955 [XAR30199.1]
  Q9451_16550 [XAR30122.1]
  Q9451_31410 [XAR32924.1]
  Q9451_14475 (BcsA) [XAR35662.1]
  Q9451_01450 (MdoH) [XAR33222.1]
GT4
  Q9451_23730 [XAR31471.1]
  Q9451_27945 [XAR32272.1]
  Q9451_21960 [XAR31146.1]
  Q9451_23750 [XAR31475.1]
  Q9451_23665 [XAR31459.1]
  Q9451_04850 [XAR33858.1]
  Q9451_16570 [XAR30126.1]
  Q9451_01870 [XAR33301.1]
  Q9451_07515 [XAR34358.1]
  Q9451_01895 [XAR33306.1]
  Q9451_04825 [XAR33853.1]
  Q9451_23690 [XAR31464.1]
  Q9451_23685 [XAR31463.1]
  Q9451_26740 [XAR32048.1]
  Q9451_29045 [XAR32479.1]
GT5
  Q9451_12090 (GlgA) [XAR35212.1]
GT9
  Q9451_29050 (WaaC) [XAR32480.1]
  Q9451_29055 (WaaF) [XAR32481.1]
GT19
  Q9451_24595 (LpxB) [XAR31636.1]
GT26
  Q9451_16580 [XAR30128.1]
GT28
  Q9451_04215 (MurG) [XAR33738.1]
  Q9451_07170 (MurG) [XAR34290.1]
GT30
  Q9451_04900 (WaaA) [XAR33868.1]
  Q9451_01945 (WaaA) [XAR33316.1]
GT35
  Q9451_29465 [XAR32556.1]
GT51
  Q9451_03345 (MrcB) [XAR33579.1]
  Q9451_29805 (MtgA) [XAR36036.1]
  Q9451_27760 (PbpC) [XAR32236.1]
  Q9451_29685 [XAR32597.1]
  Q9451_06300 (MrcB) [XAR34131.1]
GT73
  Q9451_16120 [XAR30041.1]
GT104
  Q9451_23430 (EarP) [XAR31415.1]
GT119
  Q9451_04210 (FtsW) [XAR35897.1]
  Q9451_07165 (FtsW) [XAR35921.1]
  Q9451_02585 (RodA) [XAR35882.1]
  Q9451_05540 (RodA) [XAR35906.1]
GT121
  Q9451_01905 [XAR33308.1]
  Q9451_04860 [XAR33860.1]
GTnc
  Q9451_10720 [XAR34949.1]
  Q9451_04840 [XAR33856.1]
  Q9451_04845 [XAR33857.1]
  Q9451_01885 [XAR33304.1]
  Q9451_01890 [XAR33305.1]
  Q9451_17715 (NrfB) [XAR30344.1]
PL5
  Q9451_03930 [XAR33690.1]
  Q9451_06885 [XAR34242.1]
PL7
  Q9451_19555 [XAR30703.1]
CE4
  Q9451_10965 (PuuE) [XAR34996.1]
CE11
  Q9451_04245 (LpxC) [XAR33744.1]
  Q9451_07200 (LpxC) [XAR34296.1]
CBM48+GH13
  Q9451_12065 (GlgX) [XAR35207.1]
  Q9451_12050 (GlgB) [XAR35204.1]
  Q9451_12085 (TreZ) [XAR35211.1]
CBM50
  Q9451_02085 [XAR33344.1]
  Q9451_24510 [XAR31620.1]
  Q9451_01330 (LysM) [XAR33200.1]
  Q9451_05040 [XAR33896.1]